Organism: Zea mays CML69
Source: MaizeGDB_E2P2_CML69 E2P2 pathway table (computationally predicted pathway/genome database)

Reaction steps:
1. (3S)-2,3-epoxy-2,3-dihydrosqualene => cycloartenol (EC 5.4.99.8)
   enzyme: cycloartenol synthase, encoded by Zm00020ab211170, Zm00020ab234750, Zm00020ab266960, Zm00020ab341280, Zm00020ab420550

Genes (5): Zm00020ab211170, Zm00020ab234750, Zm00020ab266960, Zm00020ab341280, Zm00020ab420550

Pathway name: cycloartenol biosynthesis

Identifier: PWY-8028
Pathway class: Sterol Biosynthesis; Triterpenoid Biosynthesis
Linked pathways: cycloartenol -> ergosterol biosynthesis II; (3S)-2,3-epoxy-2,3-dihydrosqualene -> epoxysqualene biosynthesis
Evidence in the reference record: experimental
References: PMID 18154734

Summary (from the reference record of this pathway):
Oxidosqualene cyclases (OSCs) are among the most conserved sterol bosynthetic enzymes at the sequence level, and homologues have been detected in all species capable of sterol synthesis. There are two main types of sterols-producing OSCs based on the end product of the cyclization: EC 5.4.99.7, lanosterol synthase, which is found in animals, fungi, choanozoa, trypanosomatids, dinoflagellates, and some bacteria such as Methylococcus capsulatus; and EC 5.4.99.8, cycloartenol synthase, which is found in higher plants, red and green algae, amoebozoa, diatoms, euglenids, heterolobosea and some bacteria such as Stigmatella aurantiaca (see cycloartenol biosynthesis) [PMID 12519197, 24596261]. A rare third type is EC 5.4.99.47, parkeol synthase [PMID 21526825]. The reaction catalyzed by OSCs is remarkably complex [PMID 16754609]. The key steps in the cyclization include: 1. Positioning of squalene 2,3-epoxide in a prefolded configuration within the active site. 2. Protonation of the epoxide group by a catalytic acid. 3. Ring formation, during which cation intermediates are stabilized by cation–π interactions with aromatic residues of the active site, followed by migration of the cation out to C20. 4. Skeletal rearrangement via hydride- and methyl-shifts (largely spontaneous) as the proton migrates back to a region of high π-electron density around the B/C rings. 5. Deprotonation by basic residues to quench the final protosteryl cation; the position of the deprotonation determines the OSC product (lanosterol versus cycloartenol). It has been proposed that the ancestral sterol biosynthesis pathway produced cycloartenol as a final product, and that the evolution of the pathway beyond cycloartenol took place only as a result of the rising concentrations of oxygen in the atmosphere following the onset of photosynthesis [PMID 9383366].
